(R)-mevalonate biosynthesis in Stachybotrys elegans

Class: Metabolic intermediate biosynthesis. Proteins placed by automatic annotation (unreviewed entries).

Sub-pathway: (R)-mevalonate from acetyl-CoA
Step 3 of 3: hydroxymethylglutaryl-CoA reductase (NADPH) (EC 1.1.1.34). Genes: B0I35DRAFT_410641 (A0A8K0SJ44)
  (R)-mevalonate + 2 NADP(+) + CoA = (3S)-3-hydroxy-3-methylglutaryl-CoA + 2 NADPH + 2 H(+) [RHEA:15989]
